Organism: Lolium perenne
Source: MapMan bin assignment (PLAZA 5.0)

Genes assigned to this bin (4):
V3.Lp_chr2_0G580, V3.Lp_chr4_0G10654, V3.Lp_chr4_0G19744, V3.Lp_chr5_0G6620

MapMan bin: Protein modification > phosphorylation > protein serine/threonine phosphatase superfamily > PPM/PP2C Mn/Mg-dependent phosphatase families > clade B phosphatase
Identifier: 18.4.25.2.2
Parent bin: Protein modification > phosphorylation > protein serine/threonine phosphatase superfamily > PPM/PP2C Mn/Mg-dependent phosphatase families
